# Polyamine metabolism > putrescine biosynthesis > plastidial/nuclear pathway > arginine decarboxylase

Organism: Carpinus fangiana
Source: MapMan bin assignment (PLAZA 5.0)

Genes assigned to this bin (1):
- Cfa005115

Identifier: 8.1.1.1
Parent bin: Polyamine metabolism > putrescine biosynthesis > plastidial/nuclear pathway
